L-ascorbate degradation V

Organism: Aquilegia coerulea
Source: AcoeruleaCyc enzyme list, placed on PMN pathways by enzyme name (computationally predicted pathway/genome database)

Steps:
1. 2 L-ascorbate + hydrogen peroxide => L-ascorbate + dehydroascorbate + 2 H2O (EC 1.11.1.11; RXN-12440; spontaneous)
   enzyme: L-ascorbate peroxidase, encoded by Aqcoe2G318500, Aqcoe6G024900, Aqcoe2G167300, Aqcoe6G223600, Aqcoe3G246600, Aqcoe7G387000, Aqcoe1G488100
2. dehydroascorbate + H2O + H+ => dehydroascorbate (bicyclic form) (RXN-12862; spontaneous)
3. dehydroascorbate (bicyclic form) => 2,3-didehydro-L-gulonate + H+ (RXN-12861; spontaneous)
   follows step 1
4. 2,3-didehydro-L-gulonate => 2-carboxy-L-xylonolactone (RXN-12870; spontaneous)
5. 2-carboxy-L-xylonolactone + H2O => 2-carboxy-L-threo-pentonate + H+ (RXN-12871; spontaneous)

Genes (7): Aqcoe2G318500, Aqcoe6G024900, Aqcoe2G167300, Aqcoe6G223600, Aqcoe3G246600, Aqcoe7G387000, Aqcoe1G488100

Identifier: PWY-6959
Pathway class: L-Ascorbate Degradation
Evidence in the reference record: computational

Summary (from the reference record of this pathway):
Summary from MetaCyc:

General Background

L-ascorbate, also known as vitamin C, fulfils multiple essential roles in both plants and animals. Being a strong reducing agent, it functions as an antioxidant and a redox buffer. It is also a cofactor for several enzymes, which are involved in many important pathways, including collagen hydroxylation, carnitine biosynthesis, norepinephrine biosynthesis, and hormone and tyrosine metabolism. In plants L-ascorbate is also implicated in defense against pathogens and in control of plant growth and development. A significant proportion of a plant’s ascorbate is found in the apoplast (the aqueous solution permeating the cell walls) [PMID 15608627].

Under aerobic conditions L-ascorbate is oxidized in cells to dehydroascorbate (via the radical monodehydroascorbate radical), which can be recycled back to ascorbate by the ascorbate glutathione cycle. However, once formed, dehydroascorbate can be further broken down in vivo by irreversible reactions, escaping the ascorbate glutathione cycle.

Several pathways for the irreversible catabolism of ascorbate have been described. Facultatively aerobic bacteria such as Escherichia coli and Klebsiella pneumoniae degrade L-ascorbate by different pathways under aerobic and anaerobic conditions (see L-ascorbate degradation II (bacterial, aerobic) and L-ascorbate degradation I (bacterial, anaerobic)). The anaerobic pathway begins with phosphorylation of ascorbate (mediated by a PTS-type transporter), while the aerobic pathway proceeds via 2,3-didehydro-L-gulonate. Both pathways produce D-xylulose 5-phosphate, a centeral metabolite that is fed into the pentose phosphate pathway [PMID 18708499].

Plants from the Vitaceae family (e.g. grapes) metabolize ascorbate to L-tartrate via the intermediates 2-keto-L-gulonate and L-idonate (see pathway L-ascorbate degradation IV). The tartrate skeleton is derived from carbons 1-4 of L-ascorbate, indicating a cleavage between carbons 4 and 5 [PMID 16567629]. 

The geraniaceous plant Pelargonium crispum metabolizes ascorbate to L-tartrate and oxalate via a different pathway, with L-threonate, rather than L-idonate, as an intermediate (see pathway L-ascorbate degradation III). In this case the tartrate skeleton is derived from carbons 3-6 of L-ascorbate, indicating a cleavage between carbons 2 and 3 [PMID 15862089]. Grapes are also known to accumulate oxalate, and thus may be using both pathways to generate tartrate.

About This Pathway

2,3-didehydro-L-gulonate (DKG) is a well established degradation product of dehydroascorbate (DHA), although the pathway(s) it is involved in are not well characterized. A study of ascorbate degradation by human lens homogenates found that under non-oxidative conditions DHA was hydrolyzed to DKG, which was subsequently converted to oxalate and L-erythrulose [PMID 10727845]. These findings contradicted an earlier study of L-ascorbate degradation into oxalate in several plants, which found that DKG was a very poor substrate for oxalate production (although it is possible that the pathways differ among plants and animals) [PMID 16659288].

This pathway describes the findings of a careful study that evaluated the different chemical reactions involved in DHA catabolism in the plant apoplast [PMID 21846329]. The study determined that DHA is a branch point in ascorbate catabolism - under oxidative conditions it is oxidized to oxalate and its esters (see L-ascorbate degradation III), while under non-oxidative conditions it is hydrolyzed to DKG. The oxidation:hydrolysis ratio is determined by the concentration of reactive oxygen species. 

Under non-enzymatic, non-oxidative conditions, DKG was formed slowly and converted to 2-carboxy-L-xylonolactone, which was reversibly de-lactonized to 2-carboxy-L-threo-pentonate [PMID 21846329]. There was little evidence for enzyme activity in the catabolism of DKG. The presence of either L-ascorbate or hydrogen peroxide supressed the formation of 2-carboxy-L-xylonolactone, suggesting that DKG was diverted under these conditions to competing oxidative pathways.

The fact that the pathway proceeds non-enzymatically suggests that it may occur in the apoplast of most, if not all plants.
